AGORA2 Streptococcus sp 2 1 36FAA: Lysine metabolism
Organism: Streptococcus sp 2 1 36FAA
8 reactions and 7 genes.

1. 4-hydroxy-tetrahydrodipicolinate synthase (4HTHDS)
   L-Aspartate 4-semialdehyde + Pyruvate <-> 4-hydroxy-tetrahydrodipicolinate + H2O + H+  (cytosol)
   Genes: 469609.3.611.peg

2. 4-hydroxy-tetrahydrodipicolinate reductase (4HTHDR)
   4-hydroxy-tetrahydrodipicolinate + H+ + NADH <-> H2O + NAD+ + 2,3,4,5-Tetrahydrodipicolinate  (cytosol)
   Genes: 469609.3.699.peg

3. L,L-diaminopimelate aminotransferase (26DAPLLAT), EC 2.6.1.83
   LL-2,6-Diaminoheptanedioate + 2-Oxoglutarate <-> L-glutamate + H2O + H+ + 2,3,4,5-Tetrahydrodipicolinate  (cytosol)
   Genes: 469609.3.170.peg

4. Acetyl-L,L-diaminopimelate aminotransferase (ACEDIPIT), EC 2.6.1.-
   2-Oxoglutarate + N6-Acetyl-LL-2,6-diaminoheptanedioate <-> N Acetyl L 2 amino 6 oxopimelate + L-glutamate  (cytosol)
   Genes: 469609.3.171.peg

5. N-acetyl-L,L-diaminopimelate deacetylase irreversible (DAPDAi)
   H2O + N6-Acetyl-LL-2,6-diaminoheptanedioate -> LL-2,6-Diaminoheptanedioate + Acetate  (cytosol)
   Genes: 469609.3.peg.171

6. diaminopimelate epimerase (DAPE), EC 5.1.1.7
   LL-2,6-Diaminoheptanedioate <-> meso-2,6-Diaminoheptanedioate  (cytosol)

7. dihydrodipicolinate synthase (DHDPS), EC 4.3.3.7
   L-Aspartate 4-semialdehyde + Pyruvate -> 2,3-Dihydrodipicolinate + 2 H2O + H+  (cytosol)
   Genes: 469609.3.peg.611

8. dihydrodipicolinate reductase (NADPH) (DHDPRy), EC 1.3.1.26
   2,3-Dihydrodipicolinate + H+ + NADPH -> NADP+ + 2,3,4,5-Tetrahydrodipicolinate  (cytosol)
   Genes: 469609.3.peg.699